RNA biosynthesis > transcriptional regulation > AP2/ERF  transcription factor superfamily > transcription factor (APD1)
Zea mays, MapMan bin assignment (PLAZA 5.0)

Identifier: 15.5.7.4
Parent bin: RNA biosynthesis > transcriptional regulation > AP2/ERF  transcription factor superfamily

Genes assigned to this bin (1):
- LOC100285135 (uncharacterized LOC100285135)
